Pathway: alpha-Linolenic acid metabolism - Ferrimonas balearica
KEGG pathway fbl00592
Organism: Ferrimonas balearica (Prokaryotes > Bacteria > other Gammaproteobacteria > Ferrimonas)
Genes are placed on KEGG's reference pathway by orthology. The organism may not use every step.
Class: Metabolism > Lipid metabolism

[Reactions]
- 3-Oxo-OPC8-CoA => OPC6-CoA. OPC6-CoA + Acetyl-CoA <=> CoA + 3-Oxo-OPC8-CoA (R07891, EC 2.3.1.16). Catalysed by acetyl-CoA acyltransferase: Fbal_0011, Fbal_2631.
- 3-Oxo-OPC6-CoA => OPC4-CoA. OPC4-CoA + Acetyl-CoA <=> CoA + 3-Oxo-OPC6-CoA (R07895, EC 2.3.1.16). Catalysed by acetyl-CoA acyltransferase: Fbal_0011, Fbal_2631.
- 3-Oxo-OPC4-CoA => (+)-7-Isojasmonic acid CoA. (+)-7-Isojasmonic acid CoA + Acetyl-CoA <=> CoA + 3-Oxo-OPC4-CoA (R07899, EC 2.3.1.16). Catalysed by acetyl-CoA acyltransferase: Fbal_0011, Fbal_2631.
- Phosphatidylcholine => (9Z,12Z,15Z)-Octadecatrienoic acid. Phosphatidylcholine + H2O <=> 1-Acyl-sn-glycero-3-phosphocholine + (9Z,12Z,15Z)-Octadecatrienoic acid (R07859, EC 3.1.1.4). Catalysed by phospholipase A1/A2: Fbal_2460.
- Phosphatidylcholine => (9Z,12Z,15Z)-Octadecatrienoic acid. Phosphatidylcholine + H2O <=> 2-Acyl-sn-glycero-3-phosphocholine + (9Z,12Z,15Z)-Octadecatrienoic acid (R07860, EC 3.1.1.32). Catalysed by phospholipase A1/A2: Fbal_2460.
